Organism: Vaccinium macrocarpon
Source: MapMan bin assignment (PLAZA 5.0)

Genes assigned to this bin (3):
- vmacro16384
- vmacro16385
- vmacro16386

MapMan bin: Solute transport > carrier-mediated transport > DMT superfamily > nucleobase cation transporter (UPS)
Identifier: 24.2.1.2
Parent bin: Solute transport > carrier-mediated transport > DMT superfamily
